Organism: Beta vulgaris
Source: MapMan bin assignment (PLAZA 5.0)

Genes assigned to this bin (2):
- EL10Ac3g07453
- EL10Ac6g14068

MapMan bin: Amino acid metabolism > biosynthesis > serine family > glycine > serine hydroxymethyltransferase (SHM)
Identifier: 4.1.4.3.1
Parent bin: Amino acid metabolism > biosynthesis > serine family > glycine
